Organism: Photobacterium gaetbulicola Gung47. Proteins placed by automatic annotation (unreviewed entries).

Member: acyl phosphate:glycerol-3-phosphate acyltransferase (EC 2.3.1.275). Genes: plsY (H744_2c3340, A0A0C5WU72)
  an acyl phosphate + sn-glycerol 3-phosphate = a 1-acyl-sn-glycero-3-phosphate + phosphate [RHEA:34075]
Member: phosphate acyltransferase (EC 2.3.1.274). Genes: plsX (H744_2c2620, A0A0C5WCA5)
  a fatty acyl-[ACP] + phosphate = an acyl phosphate + holo-[ACP] [RHEA:42292]

Pathway: phospholipid metabolism (lipid metabolism) in Photobacterium gaetbulicola Gung47.
